Lipid metabolism > fatty acid biosynthesis > acetyl-CoA generation > plastidial pyruvate dehydrogenase complex > E1 pyruvate dehydrogenase subcomplex > subunit beta
Acer truncatum, MapMan bin assignment (PLAZA 5.0)

Identifier: 5.1.2.2.1.2
Parent bin: Lipid metabolism > fatty acid biosynthesis > acetyl-CoA generation > plastidial pyruvate dehydrogenase complex > E1 pyruvate dehydrogenase subcomplex

Genes assigned to this bin (1):
- Atru.chr10.1195
